Ribosome 50S subunit in Paraoerskovia sediminicola NBRC 108565

Genome GCF_030296575.1 (Actinomycetota); 33 of 33 orthologous groups present.

- RplA, Ribosomal protein L1 (COG0081): QUE47_RS02500 (WP_286218428.1, 237 aa)
- RplB, Ribosomal protein L2 (COG0090): QUE47_RS02415 (WP_286218416.1, 278 aa)
- RplC, Ribosomal protein L3 (COG0087): QUE47_RS02430 (WP_286219365.1, 200 aa)
- RplD, Ribosomal protein L4 (COG0088): QUE47_RS02425 (WP_286218417.1, 234 aa)
- RplE, Ribosomal protein L5 (COG0094): QUE47_RS02370 (WP_286218408.1, 189 aa)
- RplF, Ribosomal protein L6P/L9E (COG0097): QUE47_RS02355 (WP_286218405.1, 178 aa)
- RplI, Ribosomal protein L9 (COG0359): QUE47_RS06490 (WP_286219081.1, 149 aa)
- RplJ, Ribosomal protein L10 (COG0244): QUE47_RS02475 (WP_286218424.1, 176 aa)
- RplK, Ribosomal protein L11 (COG0080): QUE47_RS02505 (WP_286218429.1, 143 aa)
- RplL, Ribosomal protein L7/L12 (COG0222): QUE47_RS02470 (WP_286218423.1, 129 aa)
- RplM, Ribosomal protein L13 (COG0102): QUE47_RS02260 (WP_286218392.1, 147 aa)
- RplN, Ribosomal protein L14 (COG0093): QUE47_RS02380 (WP_286218410.1, 122 aa)
- RplO, Ribosomal protein L15 (COG0200): QUE47_RS02335 (WP_286218402.1, 211 aa)
- RplP, Ribosomal protein L16/L10AE (COG0197): QUE47_RS02395 (WP_286218413.1, 139 aa)
- RplQ, Ribosomal protein L17 (COG0203): QUE47_RS02290 (WP_286218396.1, 167 aa)
- RplR, Ribosomal protein L18 (COG0256): QUE47_RS02350 (WP_286218404.1, 123 aa)
- RplS, Ribosomal protein L19 (COG0335): QUE47_RS15655 (WP_286218036.1, 118 aa)
- RplT, Ribosomal protein L20 (COG0292): QUE47_RS14995 (WP_286217936.1, 128 aa)
- RplU, Ribosomal protein L21 (COG0261): QUE47_RS11755 (WP_286217438.1, 106 aa)
- RplV, Ribosomal protein L22 (COG0091): QUE47_RS02405 (WP_286218415.1, 123 aa)
- RplW, Ribosomal protein L23 (COG0089): QUE47_RS02420 (WP_286219364.1, 96 aa)
- RplX, Ribosomal protein L24 (COG0198): QUE47_RS02375 (WP_286218409.1, 113 aa)
- RplY, Ribosomal protein L25 (general stress protein Ctc) (COG1825): QUE47_RS09935 (WP_286217157.1, 202 aa)
- RpmA, Ribosomal protein L27 (COG0211): QUE47_RS11760 (WP_286217439.1, 85 aa)
- RpmB, Ribosomal protein L28 (COG0227): QUE47_RS11660 (WP_188522570.1, 63 aa)
- RpmC, Ribosomal protein L29 (COG0255): QUE47_RS02390 (WP_286218412.1, 79 aa)
- RpmD, Ribosomal protein L30/L7E (COG1841): QUE47_RS02340 (WP_286218403.1, 60 aa)
- RpmE, Ribosomal protein L31 (COG0254): QUE47_RS10965 (WP_286217321.1, 72 aa)
- RpmF, Ribosomal protein L32 (COG0333): QUE47_RS11700 (WP_123308805.1, 64 aa)
- RpmG, Ribosomal protein L33 (COG0267): QUE47_RS02590 (WP_100421710.1, 56 aa)
- RpmH, Ribosomal protein L34 (COG0230): QUE47_RS06685 (WP_286219106.1, 45 aa)
- RpmI, Ribosomal protein L35 (COG0291): QUE47_RS15000 (WP_286217937.1, 64 aa)
- RpmJ, Ribosomal protein L36 (COG0257): QUE47_RS02310 (WP_123307999.1, 37 aa)
